MapMan bin: Enzyme classification > EC_2 transferases > EC_2.5 transferase transferring alkyl or aryl group, other than methyl group
Species: Beta vulgaris subsp. vulgaris
Database: MapMan bin assignment (MapMan store resource 534)
Identifier: 50.2.5
Parent bin: Enzyme classification > EC_2 transferases

Genes assigned to this bin (7):
bv1_004430_ogpg, bv4_082410_mmyg, bv4_086010_mmpr, bv5_125430_yjcz, bv7_176560_odyi, bv_023900_janz, bv_032300_cxfc
